prostate cancer pathway
Pan paniscus, Rat Genome Database Pathway Ontology annotations

Prostate cancer is a frequent form of cancer in men over the age of fifty. It is usually asymptomatic but when in an advanced stage, it may spread to other parts of the body, causing symptoms others than those sometimes observed. Several susceptibility as well as defective genes have been identified.

Identifier: PW:0000609
Synonyms: familial prostate cancer pathway; hereditary prostate cancer pathway; malignant tumor of the prostate pathway; prostatic cancer pathway
Parent terms: is a urogenital cancer pathway
Evidence codes: ISO sequence orthology

Genes annotated directly (6):
- PTEN (phosphatase and tensin homolog): ISO PMID:18008377
- NCOR2 (nuclear receptor corepressor 2): ISO PMID:23759327
- NCOA2 (nuclear receptor coactivator 2): ISO PMID:23759327
- AR (androgen receptor): ISO PMID:18008377
- PIK3CA (phosphatidylinositol-4,5-bisphosphate 3-kinase catalytic subunit alpha): ISO PMID:23759327
- TP53 (tumor protein p53): ISO PMID:23759327
